A KEGG organism pathway
Organism: Zalophus californianus (California sea lion) (Eukaryotes > Animals > Mammals > Carnivora)
Projected from a reference pathway through KEGG orthologs, so not all of it need apply to this organism.

Genes:
* NGFR (113939072): tumor necrosis factor receptor superfamily member 16 [K02583]
* CHRNA1 (113919835): nicotinic acetylcholine receptor alpha-1 [K04803]
* NCAM1 (113914094): neural cell adhesion molecule 1 isoform X1 [K06491]
* NCAM2 (113917259): neural cell adhesion molecule 2 isoform X1 [K06491]
* SLAMF1 (113931753): signaling lymphocytic activation molecule family member 1 [K06536]
* CD209 (113917369): C-type lectin domain family 4 member L/M [K06563]
* NECTIN4 (113932840): poliovirus receptor-related 4 [K06593]
* 113939630: asialoglycoprotein receptor 1 [K10063]
* NPC1 (113912578): NPC intracellular cholesterol transporter 1 isoform X1 [K12385]
* 113933575: low affinity immunoglobulin gamma Fc receptor II-b [K12560]

Name of this pathway: Virion - Ebolavirus, Lyssavirus and Morbillivirus - Zalophus californianus (California sea lion)
KEGG pathway zca03265
Class: Genetic Information Processing > Information processing in viruses
